Organism: Avicennia marina
Source: MapMan bin assignment (PLAZA 5.0)

Component E1 heterodimer (6):
MSTRG.13389 MSTRG.646 MSTRG.7852 MSTRG.8036 MSTRG.22888 MSTRG.9343

Component E2 (2):
MSTRG.27515, MSTRG.22564

Dihydrolipoamide component E3 (1):
MSTRG.21750

Regulation (1):
MSTRG.21742

MapMan bin: Cellular respiration > pyruvate oxidation > mitochondrial pyruvate dehydrogenase complex
Identifier: 2.2.1
Parent bin: Cellular respiration > pyruvate oxidation
Child terms with annotated genes: Cellular respiration > pyruvate oxidation > mitochondrial pyruvate dehydrogenase complex > component E1 heterodimer (6); Cellular respiration > pyruvate oxidation > mitochondrial pyruvate dehydrogenase complex > component E2 (2); Cellular respiration > pyruvate oxidation > mitochondrial pyruvate dehydrogenase complex > dihydrolipoamide dehydrogenase component E3 (1); Cellular respiration > pyruvate oxidation > mitochondrial pyruvate dehydrogenase complex > regulation (1)
